EMBL GEMs Halomonas subglaciescola ACAM 12: Pentose phosphate pathway
Organism: Halomonas subglaciescola ACAM 12
11 reactions and 9 genes.
The model file names no subsystems; reactions are grouped by the subsystem or pathway that their identifiers have in BiGG, VMH, KEGG or MetaCyc, so a group may be only a fragment of its pathway.

- D-Glucose 6-phosphate + NADP+ <=> 6-phospho-D-glucono-1,5-lactone + H+ + NADPH in the cytosol. Glucose 6-phosphate dehydrogenase (EC 1.1.1.49), encoded by WP_079550250.1.
- 6-phospho-D-glucono-1,5-lactone + H2O => 6-Phospho-D-gluconate + H+ in the cytosol. 6-phosphogluconolactonase (EC 3.1.1.31), encoded by WP_079550252.1.
- 6-Phospho-D-gluconate => 2-Dehydro-3-deoxy-D-gluconate 6-phosphate + H2O in the cytosol. 6-phosphogluconate dehydratase (EC 4.2.1.12), encoded by WP_079550810.1.
- 2-Dehydro-3-deoxy-D-gluconate 6-phosphate => Glyceraldehyde 3-phosphate + Pyruvate in the cytosol. 2-dehydro-3-deoxy-phosphogluconate aldolase (EC 4.1.2.55), encoded by WP_079550254.1.
- Glyceraldehyde 3-phosphate + Sedoheptulose 7-phosphate <=> D-Erythrose 4-phosphate + D-Fructose 6-phosphate in the cytosol. Transaldolase (EC 2.2.1.2), encoded by WP_079554751.1.
- D-Erythrose 4-phosphate + D-Xylulose 5-phosphate <=> D-Fructose 6-phosphate + Glyceraldehyde 3-phosphate in the cytosol. Transketolase (EC 2.2.1.1), encoded by WP_079553645.1.
- Alpha-D-Ribose 5-phosphate + D-Xylulose 5-phosphate <=> Glyceraldehyde 3-phosphate + Sedoheptulose 7-phosphate in the cytosol. Transketolase (EC 2.2.1.1), encoded by WP_079553645.1.
- D-Glucose 6-phosphate <=> Beta D glucose 6 phosphate in the cytosol. Glucose 6 phosphate isomerase (EC 5.3.1.9), encoded by WP_079551474.1.
- NADP+ + Beta D glucose 6 phosphate => 6-phospho-D-glucono-1,5-lactone + H+ + NADPH in the cytosol. Beta-D-Glucose-6-phosphate NADP+ 1-oxoreductase (EC 1.1.1.49), encoded by WP_079550250.1.
- Alpha-D-Ribose 5-phosphate <=> D-Ribulose 5-phosphate in the cytosol. Ribose-5-phosphate isomerase (EC 5.3.1.6), encoded by WP_079553394.1.
- D-Ribulose 5-phosphate <=> D-Xylulose 5-phosphate in the cytosol. Ribulose 5-phosphate 3-epimerase (EC 5.1.3.1), encoded by WP_079554636.1.